UDP-alpha-D-xylose biosynthesis in Nonlabens arenilitoris

Class: Nucleotide-sugar biosynthesis. Proteins placed by automatic annotation (unreviewed entries).

Other members. Genes: BST92_06095 (A0A2S7UB95)
